Organism: Rattus norvegicus

Inferred computationally, by protein orthology, from the curated human pathway; names of forms and residue numbers follow that pathway's proteins.

Steps:

1. CDT1 binds geminin
CDT1 + GMNN → CDT1:GMNN
Takes place in: nucleoplasm
Where:
  CDT1:GMNN = complex of CDT1, GMNN
Evidence (PubMed): 25231993, 11125146
Follows, from another pathway: Cdt1 is displaced from the pre-replicative complex

Participating genes (sub-pathways included) (76): A0A8I5ZNE7, Adrm1, Anapc1, Anapc15, Anapc16, Anapc2, Anapc4, Anapc5, Anapc7, B2GUZ0, B5DEP3, Ccna1, Ccna2, Ccne1, Ccne2, Cdc16, Cdc23, Cdc26, Cdc27, Cdc6, Cdk2, Cdt1, Cul1, Fzr1, Gmnn, Mcm2, Mcm3, Mcm4, Mcm5, Mcm8, Orc1, Orc2, Orc3, Orc4, Orc6, Psma1, Psma2, Psma3, Psma4, Psma5, Psma6, Psma7, Psmb1, Psmb2, Psmb3, Psmb4, Psmb5, Psmb6, Psmb6l1, Psmb7, Psmc1, Psmc2, Psmc3, Psmc4, Psmc5, Psmd1, Psmd11, Psmd12, Psmd13, Psmd2, Psmd6, Psmd7, Psmd8, Q4V8E2, Q5M7U2, Q6AYN8, Rbx1, Rps27a, Skp1, Uba52, Ubb, Ubc, Ube2c, Ube2d1, Ube2e1, Ube2s

Name of the pathway: Switching of origins to a post-replicative state
Reactome R-RNO-69052

Parent pathway: Synthesis of DNA
Child pathways:
- Orc1 removal from chromatin
- CDK-mediated phosphorylation and removal of Cdc6